AGORA2 Paraclostridium bifermentans MHMC 14: Biotin metabolism
Organism: Paraclostridium bifermentans MHMC 14
5 reactions and 7 genes.
Reactions are grouped by the subsystem they have in other AGORA2 strains.

- L-alanine + proton + Pimeloyl-CoA ⇌ 8-Amino-7-oxononanoate + Carbon dioxide + Coenzyme A in the cytoplasm. 8-amino-7-oxononanoate synthase (EC 2.3.1.47), encoded by Paraclostridium_bifermentans_MHMC_14__.RAST.CDS.1152.
- 8-Amino-7-oxononanoate + S-Adenosyl-L-methionine ⇌ S-Adenosyl-4-methylthio-2-oxobutanoate + 7,8-Diaminononanoate in the cytoplasm. adenosylmethionine-8-amino-7-oxononanoate transaminase (EC 2.6.1.62), encoded by Paraclostridium_bifermentans_MHMC_14__.RAST.CDS.1807.
- ATP + Carbon dioxide + 7,8-Diaminononanoate → ADP + Dethiobiotin + 3 proton + hydrogenphosphate in the cytoplasm. dethiobiotin synthase (EC 6.3.3.3), encoded by Paraclostridium_bifermentans_MHMC_14__.RAST.CDS.1806.
- S-Adenosyl-L-methionine + Dethiobiotin + Sulfur → Biotin + 5-Deoxyadenosine + proton + L-methionine in the cytoplasm. Biotin synthase (EC 2.8.1.6), encoded by Paraclostridium_bifermentans_MHMC_14__.RAST.CDS.1805.
- Holocarboxylase (biotin covalent bound to Lys residue of apoC) + ATP + Bicarbonate → ADP + Carboxybiotin-carboxyl-carrier protein + proton + hydrogenphosphate in the cytoplasm. biotin-carboxyl-carrier-protein:carbon-dioxide ligase (ADP-forming), encoded by Paraclostridium_bifermentans_MHMC_14__.RAST.CDS.3075 and Paraclostridium_bifermentans_MHMC_14__.RAST.CDS.1294 and unknown gene and Paraclostridium_bifermentans_MHMC_14__.RAST.CDS.1293.

Genes: Paraclostridium_bifermentans_MHMC_14__.RAST.CDS.1807, Paraclostridium_bifermentans_MHMC_14__.RAST.CDS.1152, Paraclostridium_bifermentans_MHMC_14__.RAST.CDS.3075, Paraclostridium_bifermentans_MHMC_14__.RAST.CDS.1294, Paraclostridium_bifermentans_MHMC_14__.RAST.CDS.1293, Paraclostridium_bifermentans_MHMC_14__.RAST.CDS.1805, Paraclostridium_bifermentans_MHMC_14__.RAST.CDS.1806